L-tryptophan biosynthesis in Hemisphaericaspora subhashii

Class: Amino-acid biosynthesis. Proteins placed by automatic annotation (unreviewed entries).

Sub-pathway: L-tryptophan from chorismate
Step 5 of 5: tryptophan synthase (EC 4.2.1.20). Genes: J8A68_001398 (A0A8J5V4H2)
  (1S,2R)-1-C-(indol-3-yl)glycerol 3-phosphate + L-serine = D-glyceraldehyde 3-phosphate + L-tryptophan + H2O [RHEA:10532]
